AGORA2 Ardenticatena maritima 110S, a genome-scale metabolic model of Ardenticatena maritima 110S: subsystems with one or two reactions

1. 3-Hydroxypropionyl-CoA hydro-lyase
   3-hydroxypropanoyl-CoA(4-) <-> H2O + acryloyl-CoA(4-)  (cytosol)
   Genes: ARMA_RS08915 or ARMA_RS06035 or ARMA_RS06030 or ARMA_RS12020
Subsystem: Carbon fixation pathways in prokaryotes

1. Adenine Phosphoribosyltransferase, EC 2.4.2.7, 2.4.2.8
   Adenine + 5-Phospho-alpha-D-ribose 1-diphosphate -> AMP + Diphosphate  (cytosol)
   Genes: ARMA_RS12230
2. uracil phosphoribosyltransferase, EC 2.4.2.9
   5-Phospho-alpha-D-ribose 1-diphosphate + uracil -> Diphosphate + UMP  (cytosol)
   Genes: unknown gene and ARMA_RS04495
Subsystem: Nucleotide salvage pathway

1. Alanyl Aminopeptidase (Cys-Gly), EC 3.4.11.1, 3.4.11.2, 3.4.11.23, 3.4.13.-, 3.4.13.18
   L-cysteinylglycine + H2O -> L-cysteine + Glycine  (cytosol)
   Genes: ARMA_RS01565 or ARMA_RS02330 or (ARMA_RS14850 or ARMA_RS05375)
2. Gamma-glutamyltransferase, EC 2.3.2.2
   L-cysteinylglycine + L-glutamate -> Reduced glutathione + H2O  (cytosol)
Subsystem: Glutathione metabolism

1. biotin-carboxyl-carrier-protein:carbon-dioxide ligase (ADP-forming)
   Holocarboxylase (biotin covalent bound to Lys residue of apoC) + ATP + Bicarbonate -> ADP + Carboxybiotin-carboxyl-carrier protein + H+ + phosphate  (cytosol)
   Genes: unknown genes and (ARMA_RS08985 or ARMA_RS04250)
Subsystem: Biotin metabolism

1. Acylamide aminohydrolase, EC 3.5.1.4
   Benzamide + H2O -> benzoate + Ammonium  (cytosol)
   Genes: ARMA_RS06120
Subsystem: Aminobenzoate degradation

1. NG,NG-Dimethyl-L-arginine dimethylamidohydrolase, EC 3.5.3.18
   NG,NG-Dimethyl-L-arginine + H2O <-> L-citrulline + Dimethylamine  (cytosol)
   Genes: ARMA_RS13505
Subsystem: Others

1. Glucose-1-Phosphate Thymidylyltransferase, EC 2.7.7.24
   dTTP + D-Glucose 1-phosphate + H+ -> dTDP-glucose(2-) + Diphosphate  (cytosol)
   Genes: ARMA_RS03580 or ARMA_RS09990 or ARMA_RS03855
2. DTDPglucose 4, 6-Dehydratase, EC 4.2.1.46
   dTDP-glucose(2-) -> dTDP-4-dehydro-6-deoxy-alpha-D-glucose(2-) + H2O  (cytosol)
   Genes: ARMA_RS03850 or ARMA_RS06730
Subsystem: Nucleotide sugar metabolism

1. glutamyl-tRNA reductase, EC 1.2.1.70
   L-Glutamyl-tRNA(Glu) + H+ + NADPH -> L-Glutamate 1-semialdehyde + NADP+ + tRNA (Glu)  (cytosol)
   Genes: ARMA_RS10855
2. Glutamyl-tRNA synthetase, EC 6.1.1.17
   ATP + L-glutamate + tRNA (Glu) -> AMP + L-Glutamyl-tRNA(Glu) + Diphosphate  (cytosol)
   Genes: ARMA_RS15555
Subsystem: tRNA Charging

1. GTP Cyclohydrolase I, EC 3.5.4.16
   GTP + H2O -> 7,8-dihydroneopterin 3-triphosphate(4-) + Formate + H+  (cytosol)
   Genes: ARMA_RS11380
2. 6-Pyruvoyltetrahydropterin Synthase, EC 4.2.3.12
   7,8-dihydroneopterin 3-triphosphate(4-) -> 6-pyruvoyl-5,6,7,8-tetrahydropterin + triphosphate(5-)  (cytosol)
   Genes: ARMA_RS11375
Subsystem: Tetrahydrobiopterin metabolism

1. Carboxylic Acid Dissociation, EC 4.2.1.1
   CO2 + H2O <-> H+ + Bicarbonate  (cytosol)
   Genes: ARMA_RS15570 or ARMA_RS06945
Subsystem: Miscellaneous

1. 5,10-Methylenetetrahydromethanopterin:coenzyme-F420 oxidoreductase, EC 1.5.98.2
   Reduced coenzyme F420 + 5,10-Methylenetetrahydromethanopterin <-> Coenzyme F420 + 5-Methyl-5,6,7,8-tetrahydromethanopterin  (cytosol)
   Genes: ARMA_RS11240
Subsystem: Methane metabolism

1. 3-oxoadipate enol-lactone hydrolase, EC 3.1.1.24
   5-Oxo-4,5-dihydrofuran-2-acetate + H2O -> 3-Oxoadipate + H+  (cytosol)
   Genes: ARMA_RS00745
Subsystem: Benzoate degradation

1. Inorganic Diphosphatase, EC 3.6.1.1
   H2O + Diphosphate -> H+ + 2 phosphate  (cytosol)
Subsystem: Oxidative phosphorylation

1. Selenophosphate Synthase, EC 2.7.9.3
   ATP + H2O + Selenide -> AMP + phosphate + Selenophosphate  (cytosol)
   Genes: ARMA_RS14330
Subsystem: Selenoamino acid metabolism

1. Superoxide Dismutase, EC 1.15.1.1
   2 H+ + 2 superoxide -> Hydrogen peroxide + O2  (cytosol)
   Genes: ARMA_RS13245
2. hydrogen peroxide reductase (thioredoxin), EC 1.11.1.7
   Hydrogen peroxide + Reduced thioredoxin -> 2 H2O + Oxidized thioredoxin  (cytosol)
   Genes: ARMA_RS00530 or ARMA_RS16670 or ARMA_RS15790
Subsystem: ROS detoxification

1. xylose isomerase, EC 5.3.1.5
   aldehydo-D-xylose <-> D-xylulose  (cytosol)
   Genes: ARMA_RS03755
Subsystem: Pentose and glucuronate interconversions